L-proline biosynthesis III

Organism: Zea mays Ky21
Source: MaizeGDB_E2P2_Ky21 E2P2 pathway table (computationally predicted pathway/genome database)

Reaction steps:
1. L-glutamate + ATP => γ-L-glutamyl 5-phosphate + ADP (EC 2.7.2.11; GLUTKIN-RXN)
   enzyme: glutamate 5-kinase, encoded by Zm00031ab142800, Zm00031ab190880, Zm00031ab300790, Zm00031ab361540, Zm00031ab382220
2. γ-L-glutamyl 5-phosphate + NADPH + H+ => L-glutamate 5-semialdehyde + phosphate + NADP+ (EC 1.2.1.41; GLUTSEMIALDEHYDROG-RXN)
   enzyme: glutamate-5-semialdehyde dehydrogenase, encoded by Zm00031ab142800, Zm00031ab190880, Zm00031ab300790, Zm00031ab361540, Zm00031ab382220
3. L-ornithine + 2-oxoglutarate => L-glutamate + L-glutamate 5-semialdehyde (EC 2.6.1.13; ORNITHINE-GLU-AMINOTRANSFERASE-RXN)
   enzyme: ornithine aminotransferase, encoded by Zm00031ab052560, Zm00031ab391340
4. L-glutamate 5-semialdehyde <=> H+ + H2O + (S)-1-pyrroline-5-carboxylate (SPONTPRO-RXN; spontaneous)
   follows step 2
5. (S)-1-pyrroline-5-carboxylate + NAD(P)H + 2 H+ => L-proline + NAD(P)+ (EC 1.5.1.2; PYRROLINECARBREDUCT-RXN)
   enzyme: pyrroline-5-carboxylate reductase, encoded by Zm00031ab137530, Zm00031ab146140

Genes (9): Zm00031ab142800, Zm00031ab190880, Zm00031ab300790, Zm00031ab361540, Zm00031ab382220, Zm00031ab052560, Zm00031ab391340, Zm00031ab137530, Zm00031ab146140

Identifier: PWY-3341
Pathway class: L-proline Biosynthesis
Evidence in the reference record: experimental
References: PMID 8022935, 1384052, 9576796, 8103048, 15032841, 12602867, 14742440

Summary (from the reference record of this pathway):
In addition to be a major constituent of proteins, proline also acts as an osmotic protectant in bacteria, plants and animals that are under osmotic stress. In Arabidopsis, proline can account for up to 20% of the free amino acid pool after salt stress[PMID 8022935]. There are two alternative routes in proline biosynthesis in higher plants: the ornithine and the glutamate pathways. It is also known that, as in plants, both ornithine and glutamate are precursors of proline biosynthesis in microorganisms and mammals. The plant glutamate pathway differs from that in bacteria and human. In bacteria and human, the conversion of glutamate to glutamate-5-semialdehyde (GSA) is catalyzed by two enzymes via two consecutive reactions, whereas, in higher plants the conversion is catalyzed by a bi-functional enzyme in a single reaction[PMID 1384052]. Many research activities have been devoted to understand the relative contributions of the two alternative pathways to the increased proline accumulations under stress. Measurement of free proline content and gene expression and enzyme activity levels from salt-stress treated plants[PMID 9576796] showed that in young Arabidopsis plants, both the ornithine and the glutamate pathways contribute to the increase of proline level during osmotic stress, whereas, in adult plants, only the glutamate pathway plays an important role in proline accumulation. The decreased ornithine aminotransferase (OAT) and increased pyrroline-5-carboxylate synthetase (P5CS) transcripts level in salt-stressed month bean plants suggested that the glutamate pathway is the major contributor in proline accumulation upon osmotic stress[PMID 8103048]. The same study also found that the glutamate pathway is upregulated under nitrogen limitation, whereas, the ornithine pathway is prominent under high nitrogen input. Studies of transcripts level of P5CS and OAT and their correlations with the free proline content in Medicago, however, suggested that both the ornithine and the glutamate pathways contribute to the osmotic stress-induced proline accumulation[PMID 15032841]. Abscisic acid (ABA) and salt stress stimulate proline biosynthesis in plants[PMID 12602867]. On the other hand, phospholipase D (PLD) was shown a negative regulator of proline biosynthesis in Arabidopsis thaliana[PMID 14742440]. The first reaction catalyzed by P5CS is the rate-limiting step. P5CS is primarily regulated at the transcriptional level[PMID 9351242].
